N-acetylneuraminate degradation in Labedella phragmitis

Class: Amino-sugar metabolism. Proteins placed by automatic annotation (unreviewed entries).

Sub-pathway: D-fructose 6-phosphate from N-acetylneuraminate
Step 3 of 5: N-acylglucosamine-6-phosphate 2-epimerase (EC 5.1.3.9). Genes: nanE (ELQ90_02445, A0A3S3ZCZ9)
  an N-acyl-D-glucosamine 6-phosphate = an N-acyl-D-mannosamine 6-phosphate [RHEA:23932]
Step 5 of 5: glucosamine-6-phosphate deaminase (EC 3.5.99.6). Genes: nagB (ELQ90_00070, A0A3S3ZCC5)
  alpha-D-glucosamine 6-phosphate + H2O = beta-D-fructose 6-phosphate + NH4(+) [RHEA:12172]
